A KEGG organism pathway
Organism: Solanum tuberosum (potato) (Eukaryotes > Plants > Eudicots > Nightshade family)
The steps and any description are KEGG's general ones. This genome's genes are matched to them by orthology.

## Genes
102600134: aladin [K14320]
102601579: zinc finger CCCH domain-containing protein 16 [K14321]
102586428: protein GLE1 [K18723]
LOS4 (102600806): DEAD-box ATP-dependent RNA helicase 38 [K18655; EC 5.6.2.7]
102590604: protein RAE1 [K14298]
102588949: nuclear pore complex protein NUP98B-like [K14297]
102578927: nuclear pore complex protein NUP98A-like [K14297]
102602221: nuclear pore complex protein NUP96 [K14297]
102592631: nuclear pore complex protein NUP98A [K14297]
102587240: nuclear pore complex protein NUP214 [K14317]
102585027: nuclear pore complex protein NUP88-like [K14318]
RANGAP1 (102577850): Ran GTPase-activating protein 1 [K14319]
RANGAP2 (102577808): Ran GTPase-activating protein 2 [K14319]
102581266: SUMO-conjugating enzyme SCE1-like [K10577]
102588380: SUMO-conjugating enzyme SCE1-like [K10577]
102582827: SUMO-conjugating enzyme SCE1-like [K10577]
102595511: SUMO-conjugating enzyme SCE1-like [K10577]
102596104: SUMO-conjugating enzyme SCE1-like [K10577]
102591564: SUMO-conjugating enzyme UBC9-like [K10577]
102588808: ubiquitin-conjugating enzyme E2 10-like [K10577]
102596358: nuclear pore complex protein NUP160 [K14303]
102591614: nuclear pore complex protein NUP85 [K14304]
102577858: protein transport SEC13-like protein [K14004]
102581372: protein transport protein SEC13 homolog B-like [K14004]
102584469: nuclear pore complex protein NUP107 [K14301]
102594412: nuclear pore complex protein NUP133 [K14300]
102593762: protein SEH1 [K14299]
102598589: nuclear pore complex protein NUP43 [K14305]
102587272: nuclear pore complex protein NUP62 [K14306]
102598416: nuclear pore complex protein NUP58 [K14307]
102597378: nuclear pore complex protein NUP54 [K14308]
102595233: nuclear pore complex protein NUP205 [K14310]
102591984: uncharacterized LOC102591984 [K14311]
102579146: nuclear pore complex protein NUP155 [K14312]
102591270: nuclear pore complex protein NUP93A-like [K14309]
102582355: nuclear pore complex protein NUP35 [K14313]
102591106: nuclear pore complex protein GP210 [K14314]
102584544: transmembrane protein 33 homolog [K20724]
102582855: transmembrane protein 33 homolog [K20724]
102595890: nuclear-pore anchor [K09291]
102605000: uncharacterized LOC102605000 [K14295]
102596919: importin subunit alpha [K15042]
102577776: importin subunit alpha-4 [K15042]
102578456: importin subunit alpha-2-like [K15042]
102578358: importin subunit alpha-9 [K15042]
102605051: importin subunit alpha-2-like [K15042]
102595228: importin subunit beta-1 [K14293]
102584682: importin subunit beta-1-like [K14293]
102599745: importin subunit beta-1-like [K14293]
102595091: transportin-1 [K18752]
102593612: transportin-3 [K15436]
102594686: transportin-3 [K15436]
102606314: importin-4 [K20221]
102592059: importin-5-like [K20222]
102599158: importin-5-like [K20222]
102581768: importin-5-like [K20222]
102600173: ran-binding protein 6-like [K20222]
102600508: importin-5-like [K20222]
102600836: importin subunit beta-3-like [K20222]
102599837: importin-5-like [K20222]
102605611: importin beta-like SAD2 [K20223]
102594878: importin-9 [K20224]
102579595: importin-11 [K25201]
102586231: snurportin-1 [K13151]
102604727: protein EXPORTIN 1A [K14290]
102585761: exportin-2 [K18423]
102596289: exportin-T [K14288]
102581665: exportin-4 [K25203]
102582390: protein HASTY 1 [K14289]
102584053: exportin-7 [K18460]
102595232: GTP-binding nuclear protein Ran2 [K07936]
102577585: Ran/TC4-like protein [K07936]
102595895: GTP-binding nuclear protein Ran2-like [K07936]
102581096: GTP-binding nuclear protein Ran1B-like [K07936]
ef-p (102600107): elongation factor 1-alpha [K03231]
102600998: elongation factor 1-alpha [K03231]
102577446: elongation factor 1-alpha-like protein [K03231]
102600444: elongation factor 1-alpha-like [K03231]
EF-1-alpha (102577640): elongation factor 1-alpha-like protein [K03231]
102598326: elongation factor 1-alpha-like [K03231]
102590370: uncharacterized LOC102590370 [K14291]
ABH1 (102588913): nuclear cap-binding protein subunit 1 [K12882]
cbp20 (102577531): nuclear cap-binding protein CBP20 [K12883]
102587719: 60S ribosomal export protein NMD3-like [K07562]
102597437: RNA-binding protein 8A-like [K12876]
102577678: uncharacterized LOC102577678 [K12876]
102595585: protein mago nashi homolog [K12877]
102579743: eukaryotic initiation factor 4A-3 [K13025; EC 5.6.2.7]
102581657: apoptotic chromatin condensation inducer in the nucleus-like [K12875]
102582659: apoptotic chromatin condensation inducer in the nucleus-like [K12875]
102583352: histone deacetylase complex subunit SAP18 [K14324]
102577454: putative arginine/serine-rich protein [K14325]
102599072: pinin [K13114]
102591640: THO complex subunit 4A-like [K12881]
102603961: THO complex subunit 4A-like [K12881]
102583179: THO complex subunit 4D [K12881]
102593463: THO complex subunit 4D [K12881]
102580674: regulator of nonsense transcripts UPF2 [K14327]
102586824: regulator of nonsense transcripts UPF3 [K14328]
102601432: regulator of nonsense transcripts UPF3-like [K14328]
102587835: DEAD-box ATP-dependent RNA helicase 56-like [K12812; EC 5.6.2.7]
102589835: DEAD-box ATP-dependent RNA helicase 56 [K12812; EC 5.6.2.7]
102601130: DEAD-box ATP-dependent RNA helicase 56-like [K12812; EC 5.6.2.7]
102596503: serine/arginine repetitive matrix protein 1 [K13171]
102592344: partner of Y14 and mago [K14294]
102589544: THO complex subunit 1 [K12878]
102606042: THO complex subunit 2 [K12879]
102594687: THO complex subunit 5A [K13174]
102594146: THO complex subunit 6 [K13175]
102602117: THO complex subunit 7A-like [K13176]
102592509: THO complex subunit 7A-like [K13176]
102597071: THO complex subunit 3 [K12880]

This pathway is Nucleocytoplasmic transport - Solanum tuberosum (potato).
KEGG pathway sot03013
Class: Genetic Information Processing > Translation

The exchange of molecules between the nucleus and cytoplasm is mediated through nuclear pore complexes (NPCs) embedded in the nuclear envelope. The NPC is composed of highly conserved, distinct structural modules: the inner pore ring, the cytoplasmic and nuclear rings as well as the cytoplasmic filaments and the nuclear basket. Nuclear transport receptors (e.g. importins and exportins) mediate translocation of cargos through the NPC. Cargo proteins harbouring a nuclear export signal (NES) bind to exportins and Ran-GTP to form an export complex in the nucleoplasm. Nuclear export of bulk mRNA is provided by the non-karyopherin transport proteins TAP-p15 in a Ran-GTP-independent manner. Several EJC factors are known to function in mRNA export.
